Organism: Halosaccharopolyspora lacisalsi. Proteins placed by automatic annotation (unreviewed entries).

Sub-pathway: menaquinol from 1,4-dihydroxy-2-naphthoate
Step 1 of 2: 1,4-dihydroxy-2-naphthoate polyprenyltransferase (EC 2.5.1.74). Genes: menA (FHX42_004522, A0A839E8F1)
  an all-trans-polyprenyl diphosphate + 1,4-dihydroxy-2-naphthoate + H(+) = a 2-demethylmenaquinol + CO2 + diphosphate [RHEA:26478]
Step 2 of 2: demethylmenaquinone methyltransferase (EC 2.1.1.163). Genes: menG (FHX42_004513, A0A839E2M8)
  a 2-demethylmenaquinol + S-adenosyl-L-methionine = a menaquinol + S-adenosyl-L-homocysteine + H(+) [RHEA:42640]

Not placed at a step:
Member: o-succinylbenzoate synthase (EC 4.2.1.113). Genes: menC (FHX42_004081, A0A839DXL4)
  (1R,6R)-6-hydroxy-2-succinyl-cyclohexa-2,4-diene-1-carboxylate = 2-succinylbenzoate + H2O [RHEA:10196]
Member: 2-succinyl-5-enolpyruvyl-6-hydroxy-3-cyclohexene-1-carboxylic-acid synthase (EC 2.2.1.9). Genes: menD (FHX42_004519, A0A839E5J8)
  isochorismate + 2-oxoglutarate + H(+) = 5-enolpyruvoyl-6-hydroxy-2-succinyl-cyclohex-3-ene-1-carboxylate + CO2 [RHEA:25593]
Member: 1,4-dihydroxy-2-naphthoyl-CoA synthase (EC 4.1.3.36). Genes: menB (FHX42_004520, A0A839E3I0)
  2-succinylbenzoyl-CoA + H(+) = 1,4-dihydroxy-2-naphthoyl-CoA + H2O [RHEA:26562]

Pathway: menaquinone biosynthesis (quinol/quinone metabolism) in Halosaccharopolyspora lacisalsi.
